DNA damage response > nucleotide excision repair (NER) > multi-functional TFIIh complex > core module > subunit SSL1
Durio zibethinus, MapMan bin assignment (PLAZA 5.0)

Identifier: 14.6.3.2.2
Parent bin: DNA damage response > nucleotide excision repair (NER) > multi-functional TFIIh complex > core module

Genes assigned to this bin (1):
- Duzib150G0641
